Cofactor and Prosthetic Group Biosynthesis in Noviherbaspirillum denitrificans TSA40
Subsystem of EMBL GEMs Noviherbaspirillum denitrificans TSA40, a genome-scale metabolic model of Noviherbaspirillum denitrificans TSA40. It holds 133 reactions and 118 genes.
The model file names no subsystems; reactions are grouped by the subsystem or pathway that their identifiers have in BiGG, VMH, KEGG or MetaCyc, so a group may be only a fragment of its pathway.

reaction | equation | compartment | EC | gene rule | PMID
ADCS: 4-amino-4-deoxychorismate synthase | Chorismate + L-Glutamine => 4-amino-4-deoxychorismate + L-Glutamate | cytosol | 2.6.1.85 | WP_088705834.1 | -
ADCL: 4-aminobenzoate synthase | 4-amino-4-deoxychorismate => 4-Aminobenzoate + H+ + Pyruvate | cytosol | 4.1.3.38 | WP_088705834.1 or WP_088709849.1 | -
DHPS2: Dihydropteroate synthase | 4-Aminobenzoate + 6-hydroxymethyl-dihydropterin pyrophosphate => Dihydropteroate + Diphosphate | cytosol | 2.5.1.15 | WP_088705869.1 | -
DHFS: Dihydrofolate synthase | ATP + Dihydropteroate + L-Glutamate => ADP + 7,8-Dihydrofolate + H+ + Phosphate | cytosol | 6.3.2.17 | WP_088705896.1 | -
DHFR: Dihydrofolate reductase | 7,8-Dihydrofolate + H+ + Nicotinamide adenine dinucleotide phosphate - reduced <=> Nicotinamide adenine dinucleotide phosphate + 5,6,7,8-Tetrahydrofolate | cytosol | 1.5.1.3 | WP_088706659.1 | -
DXPS: 1-deoxy-D-xylulose 5-phosphate synthase | Glyceraldehyde 3-phosphate + H+ + Pyruvate => CO2 + 1-deoxy-D-xylulose 5-phosphate | cytosol | 2.2.1.7 | WP_088707421.1 | -
DXPRIi: 1-deoxy-D-xylulose reductoisomerase | 1-deoxy-D-xylulose 5-phosphate + H+ + Nicotinamide adenine dinucleotide phosphate - reduced => 2-C-methyl-D-erythritol 4-phosphate + Nicotinamide adenine dinucleotide phosphate | cytosol | 1.1.1.267 | WP_088709008.1 | -
MEPCT: 2-C-methyl-D-erythritol 4-phosphate cytidylyltransferase | 2-C-methyl-D-erythritol 4-phosphate + CTP + H+ => 4-(cytidine 5'-diphospho)-2-C-methyl-D-erythritol + Diphosphate | cytosol | 2.7.7.60 | WP_088709045.1 | -
CDPMEK: 4-(cytidine 5'-diphospho)-2-C-methyl-D-erythritol kinase | 4-(cytidine 5'-diphospho)-2-C-methyl-D-erythritol + ATP => 2-phospho-4-(cytidine 5'-diphospho)-2-C-methyl-D-erythritol + ADP + H+ | cytosol | 2.7.1.148 | WP_088707483.1 | -
MECDPS: 2-C-methyl-D-erythritol 2,4-cyclodiphosphate synthase | 2-phospho-4-(cytidine 5'-diphospho)-2-C-methyl-D-erythritol => 2-C-methyl-D-erythritol 2,4-cyclodiphosphate + CMP | cytosol | 4.6.1.12 | WP_088709044.1 | -
MECDPDH2: 2C-methyl-D-erythritol 2,4 cyclodiphosphate dehydratase | 2-C-methyl-D-erythritol 2,4-cyclodiphosphate + Nicotinamide adenine dinucleotide - reduced => 1-hydroxy-2-methyl-2-(E)-butenyl 4-diphosphate + H2O + Nicotinamide adenine dinucleotide | cytosol | - | WP_088707740.1 | -
DMPPS: 1-hydroxy-2-methyl-2-(E)-butenyl 4-diphosphate reductase (dmpp) | H+ + 1-hydroxy-2-methyl-2-(E)-butenyl 4-diphosphate + Nicotinamide adenine dinucleotide - reduced => Dimethylallyl diphosphate + H2O + Nicotinamide adenine dinucleotide | cytosol | 1.17.1.2 | WP_088710131.1 or WP_088710332.1 | -
DMATT: Dimethylallyltranstransferase | Dimethylallyl diphosphate + Isopentenyl diphosphate => Geranyl diphosphate + Diphosphate | cytosol | 2.5.1.1 | WP_088707420.1 | -
GRTT: Geranyltranstransferase | Geranyl diphosphate + Isopentenyl diphosphate => Farnesyl diphosphate + Diphosphate | cytosol | 2.5.1.10 | WP_088707420.1 or WP_088709693.1 | -
HEMEOS: Heme O synthase | Farnesyl diphosphate + H2O + Protoheme => Heme O + Diphosphate | cytosol | 2.5.1.- | WP_088709853.1 | -
OCTDPS: Octaprenyl pyrophosphate synthase | Farnesyl diphosphate + 5 Isopentenyl diphosphate => All-trans-Octaprenyl diphosphate + 5 Diphosphate | cytosol | 2.5.1.90 | WP_088709344.1 | -
DHNAOT4: 1,4-dihydroxy-2-naphthoate octaprenyltransferase | 1,4-Dihydroxy-2-naphthoate + H+ + All-trans-Octaprenyl diphosphate => 2-Demethylmenaquinol 8 + CO2 + Diphosphate | cytosol | 2.5.1.74 | - | -
AMMQLT8: S-adenosylmethione:2-demthylmenaquinole methyltransferase (menaquinone 8) | 2-Demethylmenaquinol 8 + S-Adenosyl-L-methionine => S-Adenosyl-L-homocysteine + H+ + Menaquinol 8 | cytosol | 2.1.1.163 | WP_088706198.1 or WP_088706962.1 | -
HBZOPT: Hydroxybenzoate octaprenyltransferase | 4-Hydroxybenzoate + All-trans-Octaprenyl diphosphate => 3-Octaprenyl-4-hydroxybenzoate + Diphosphate | cytosol | 2.5.1.39 | WP_088707121.1 | -
OPHBDC: Octaprenyl-hydroxybenzoate decarboxylase | 3-Octaprenyl-4-hydroxybenzoate + H+ => 2-Octaprenylphenol + CO2 | cytosol | 4.1.1.98 | WP_088706142.1 or WP_088707717.1 or (WP_088706142.1 and WP_088707717.1) | -
OPHHX: 2-Octaprenylphenol hydroxylase | 2-Octaprenylphenol + 0.5 O2 => 2-Octaprenyl-6-hydroxyphenol | cytosol | - | WP_088706964.1 | -
UDCPDPS: Undecaprenyl diphosphate synthase | Farnesyl diphosphate + 8 Isopentenyl diphosphate => 8 Diphosphate + Undecaprenyl diphosphate | cytosol | 2.5.1, 2.5.1.31, 2.5.1. | WP_088709010.1 | -
IPDDI: Isopentenyl-diphosphate D-isomerase | Isopentenyl diphosphate <=> Dimethylallyl diphosphate | cytosol | 5.3.3.2 | WP_088709958.1 | -
IPDPS: 1-hydroxy-2-methyl-2-(E)-butenyl 4-diphosphate reductase (ipdp) | H+ + 1-hydroxy-2-methyl-2-(E)-butenyl 4-diphosphate + Nicotinamide adenine dinucleotide - reduced => H2O + Isopentenyl diphosphate + Nicotinamide adenine dinucleotide | cytosol | 1.17.1.2 | WP_088710131.1 or WP_088710332.1 | -
PDX5PS: Pyridoxine 5'-phosphate synthase | 1-deoxy-D-xylulose 5-phosphate + Nicotinamide adenine dinucleotide + O-Phospho-4-hydroxy-L-threonine => CO2 + H+ + 2 H2O + Nicotinamide adenine dinucleotide - reduced + Pyridoxine 5'-phosphate + Phosphate | cytosol | - | WP_088706319.1 and WP_088708826.1 | -
PDX5POi: Pyridoxine 5'-phosphate oxidase | O2 + Pyridoxine 5'-phosphate => Hydrogen peroxide + Pyridoxal 5'-phosphate | cytosol | 1.4.3.5 | WP_088709694.1 | -
ALATA_D2: D-alanine transaminase | D-Alanine + Pyridoxal 5'-phosphate => Pyridoxamine 5'-phosphate + Pyruvate | cytosol | - | WP_088709289.1 | -
PYAM5PO: Pyridoxamine 5'-phosphate oxidase | H2O + O2 + Pyridoxamine 5'-phosphate => Hydrogen peroxide + Ammonium + Pyridoxal 5'-phosphate | cytosol | 1.4.3.5 | WP_088709694.1 | -
ALATA_L2: Alanine transaminase | L-Alanine + Pyridoxal 5'-phosphate => Pyridoxamine 5'-phosphate + Pyruvate | cytosol | - | WP_088709289.1 | -
THZPSN: Thiazole phosphate synthesis | ATP + L-Cysteine + 1-deoxy-D-xylulose 5-phosphate + L-Tyrosine => 4-Methyl-5-(2-phosphoethyl)-thiazole + L-Alanine + AMP + CO2 + H+ + H2O + Diphosphate + 4-Hydroxy-benzyl alcohol | cytosol | - | WP_088709426.1 | -
TMPPP: Thiamine-phosphate diphosphorylase | 2-Methyl-4-amino-5-hydroxymethylpyrimidine diphosphate + 4-Methyl-5-(2-phosphoethyl)-thiazole + H+ => Diphosphate + Thiamin monophosphate | cytosol | 2.5.1.3 | WP_088706233.1 | -
TMPK: Thiamine-phosphate kinase | ATP + Thiamin monophosphate => ADP + Thiamine diphosphate | cytosol | 2.7.4.16 | WP_088709426.1 | -
TDP: Thiamin pyrophosphatase | H2O + Thiamine diphosphate => H+ + Phosphate + Thiamin monophosphate | cytosol | 3.6.1.15 | WP_088707616.1 | -
THZPSN3: Thiazole phosphate synthesis | ATP + Dehydroglycine + 1-deoxy-D-xylulose 5-phosphate + H+ + IscS with bound sulfur + Nicotinamide adenine dinucleotide phosphate - reduced => 4-Methyl-5-(2-phosphoethyl)-thiazole + AMP + CO2 + 2 H2O + IscS sulfur acceptor protein + Nicotinamide adenine dinucleotide phosphate + Diphosphate | cytosol | - | - | -
ICYSDS: ISC Cysteine desulfuration | L-Cysteine + IscS sulfur acceptor protein => L-Alanine + IscS with bound sulfur | cytosol | - | WP_088709122.1 | -
I2FE2SR: ISC [2Fe-2S] regeneration | [2Fe-1S] desulfurated iron-sulfur cluster + IscS with bound sulfur + IscU scaffold protein => 4 H+ + IscS sulfur acceptor protein + IscU with bound [2Fe-2S] cluster | cytosol | - | WP_088709121.1 and WP_088709122.1 | -
I2FE2SS2: ISC [2Fe-2S] Synthesis II | Flavin adenine dinucleotide reduced + 2 Fe2+ + 2 IscS with bound sulfur + IscU with bound [2Fe-2S] cluster => Flavin adenine dinucleotide oxidized + 6 H+ + 2 IscS sulfur acceptor protein + IscU with two bound [2Fe-2S] clusters | cytosol | - | WP_088709121.1 and WP_088709122.1 and WP_088710053.1 | -
I4FE4SR: ISC [4Fe-4S] Reduction | Flavin adenine dinucleotide reduced + 2 H+ + IscU with two bound [2Fe-2S] clusters => Flavin adenine dinucleotide oxidized + IscU with bound [4Fe-4S] cluster | cytosol | - | WP_088709121.1 | -
I4FE4ST: ISC [4Fe-4S] Transfer | 4 H+ + IscU with bound [4Fe-4S] cluster => [4Fe-4S] iron-sulfur cluster + IscU scaffold protein | cytosol | - | WP_088709120.1 and WP_088709121.1 | -
FESD1s: Iron-sulfur cluster damage (peroxide, spontaneous) | 2 [4Fe-4S] iron-sulfur cluster + 2 H+ + Hydrogen peroxide => 2 [3Fe-4S] damaged iron-sulfur cluster + 2 Fe3+ + 2 H2O | cytosol | - | none (spontaneous) | -
FESR: Iron-sulfur cluster repair | [3Fe-4S] damaged iron-sulfur cluster + Fe2+ => [4Fe-4S] iron-sulfur cluster | cytosol | - | WP_088708314.1 | -
LIPOS: Lipoate synthase | [4Fe-4S] iron-sulfur cluster + 2 S-Adenosyl-L-methionine + H+ + Nicotinamide adenine dinucleotide + Octanoate (protein bound) => [2Fe-2S] iron-sulfur cluster + 2 5'-Deoxyadenosine + 2 Fe2+ + Lipoate (protein bound) + 2 L-Methionine + Nicotinamide adenine dinucleotide - reduced | cytosol | - | WP_088706269.1 | -
BTS5: Biotin synthase | [2Fe-2S] iron-sulfur cluster + S-Adenosyl-L-methionine + Dethiobiotin => [2Fe-1S] desulfurated iron-sulfur cluster + Biotin + 5'-Deoxyadenosine + H+ + L-Methionine | cytosol | - | WP_088708290.1 | -
BTS3r: Biotin synthase | Dethiobiotin + 2 Sulfur <=> Biotin + Hydrogen sulfide | cytosol | 2.8.1.6 | - | -
5DOAN: 5'-deoxyadenosine nuclosidase | 5'-Deoxyadenosine + H2O => 5'-deoxyribose + Adenine | cytosol | - | WP_088708437.1 | -
FCLT: Ferrochelatase | Fe2+ + Protoporphyrin => 2 H+ + Protoheme | cytosol | 4.99.1.1 | WP_088706350.1 | -
SHCHF: Sirohydrochlorin ferrochelatase | Fe2+ + Sirohydrochlorin => 3 H+ + Siroheme | cytosol | 4.99.1.4 | WP_088708335.1 | -
FE3Ri: Fe(III) reduction | Flavin adenine dinucleotide reduced + 2 Fe3+ => Flavin adenine dinucleotide oxidized + 2 Fe2+ + 2 H+ | cytosol | - | WP_088706530.1 | -
I2FE2ST: ISC [2Fe-2S] Transfer | 4 H+ + IscU with bound [2Fe-2S] cluster => [2Fe-2S] iron-sulfur cluster + IscU scaffold protein | cytosol | - | WP_088709120.1 and WP_088709121.1 | -
MOADSUx: MoaD sulfuration (nadh, assumed) | IscS with bound sulfur + MoaD Protein with bound AMP + Nicotinamide adenine dinucleotide - reduced => AMP + IscS sulfur acceptor protein + MoaD Protein with thiocarboxylate + Nicotinamide adenine dinucleotide | cytosol | - | WP_088708551.1 and WP_088709122.1 | -
MPTS: Molybdopterin synthase | Cyclic pyranopterin monophosphate + Cu2+ + 2 MoaD Protein with thiocarboxylate => 5 H+ + 2 MoaD Protein with carboxylate + Molybdopterin | cytosol | - | WP_088708550.1 and WP_088708551.1 | -
MPTSS: Molybdopterin synthase sulfurylase | ATP + H+ + MoaD Protein with carboxylate => MoaD Protein with bound AMP + Diphosphate | cytosol | - | WP_088705827.1 or WP_088706127.1 | -
MPTAT: Molybdopterin adenylyltransferase | ATP + H+ + Molybdopterin => Adenylated molybdopterin + Diphosphate | cytosol | 2.7.7.75 | WP_088708422.1 | -
BMOCOS: Bis-molybdenum cofactor synthase | Molybdenum cofactor + Adenylated molybdopterin => AMP + Bis-molybdenum cofactor + Cu2+ | cytosol | - | WP_088708920.1 | -
BMOGDS1: Bis-molybdopterin guanine dinucleotide synthase (single GDP) | Bis-molybdenum cofactor + GTP + H+ => Bis-molybdopterin mono-guanine dinucleotide + Diphosphate | cytosol | - | WP_088708197.1 | -
BMOGDS2: Bis-molybdopterin guanine dinucleotide synthase | Bis-molybdopterin mono-guanine dinucleotide + GTP + H+ => Bis-molybdopterin guanine dinucleotide + Diphosphate | cytosol | - | WP_088708197.1 | -
MOCOS: Molybdenum cofactor synthase | 2 H+ + Molybdate + Adenylated molybdopterin => AMP + Cu2+ + H2O + Molybdenum cofactor | cytosol | - | WP_088708920.1 | -
GLUCYS: Gamma-glutamylcysteine synthetase | ATP + L-Cysteine + L-Glutamate => ADP + Gamma-L-Glutamyl-L-cysteine + H+ + Phosphate | cytosol | 6.3.2.2 | - | -
GTHS: Glutathione synthetase | ATP + Gamma-L-Glutamyl-L-cysteine + Glycine => ADP + Reduced glutathione + H+ + Phosphate | cytosol | 6.3.2.3 | WP_088707013.1 | -
FALGTHLs: Formaldehyde glutathione ligase (spontaneous) | Formaldehyde + Reduced glutathione <=> Hydroxymethylglutathione | cytosol | 4.4.1.22 | none (spontaneous) | -
FALDH2: Formaldehyde dehydrogenase | Hydroxymethylglutathione + Nicotinamide adenine dinucleotide <=> S-Formylglutathione + H+ + Nicotinamide adenine dinucleotide - reduced | cytosol | 1.1.1, 1.1.1.284 | WP_088709360.1 | -
SFGTHi: S-Formylglutathione hydralase | S-Formylglutathione + H2O => Formate + Reduced glutathione + H+ | cytosol | 3.1.2.12 | WP_088709359.1 | -
GTHOr: Glutathione oxidoreductase | Oxidized glutathione + H+ + Nicotinamide adenine dinucleotide phosphate - reduced <=> 2 Reduced glutathione + Nicotinamide adenine dinucleotide phosphate | cytosol | 1.8.1.7 | - | -
GLUTRS: Glutamyl-tRNA synthetase | ATP + L-Glutamate + TRNA (Glu) => AMP + L-Glutamyl-tRNA(Glu) + Diphosphate | cytosol | 6.1.1.24 | WP_088708415.1 | -
GLUTRR: Glutamyl-tRNA reductase | L-Glutamyl-tRNA(Glu) + H+ + Nicotinamide adenine dinucleotide phosphate - reduced => L-Glutamate 1-semialdehyde + Nicotinamide adenine dinucleotide phosphate + TRNA (Glu) | cytosol | 1.2.1.70 | WP_088706136.1 | -
G1SAT: Glutamate-1-semialdehyde aminotransferase | L-Glutamate 1-semialdehyde <=> 5-Amino-4-oxopentanoate | cytosol | 5.4.3.8 | WP_088705947.1 | -
PPBNGS: Porphobilinogen synthase | 2 5-Amino-4-oxopentanoate => H+ + 2 H2O + Porphobilinogen | cytosol | 4.2.1.24 | WP_088706348.1 | -
HMBS: Hydroxymethylbilane synthase | H2O + 4 Porphobilinogen => Hydroxymethylbilane + 4 Ammonium | cytosol | 4.3.1.8 | WP_088709938.1 | -
UPP3S: Uroporphyrinogen-III synthase | Hydroxymethylbilane => H2O + Uroporphyrinogen III | cytosol | 4.2.1.75 | WP_088708845.1 | -
UPP3MT: Uroporphyrinogen methyltransferase | 2 S-Adenosyl-L-methionine + Uroporphyrinogen III => 2 S-Adenosyl-L-homocysteine + Dihydrosirohydrochlorin + H+ | cytosol | 2.1.1.107 | WP_088706768.1 or WP_088708335.1 or WP_088708844.1 | -
SHCHD2: Sirohydrochlorin dehydrogenase (NAD) | Dihydrosirohydrochlorin + Nicotinamide adenine dinucleotide => H+ + Nicotinamide adenine dinucleotide - reduced + Sirohydrochlorin | cytosol | 1.3.1.76 | WP_088708335.1 | -
UPPDC1: Uroporphyrinogen decarboxylase (uroporphyrinogen III) | 4 H+ + Uroporphyrinogen III => 4 CO2 + Coproporphyrinogen III | cytosol | 4.1.1.37 | WP_088709893.1 | -
CPPPGO: Coproporphyrinogen oxidase (O2 required) | Coproporphyrinogen III + 2 H+ + O2 => 2 CO2 + 2 H2O + Protoporphyrinogen IX | cytosol | 1.3.3.3 | WP_088709858.1 | -
PPPGO: Protoporphyrinogen oxidase (aerobic) | 1.5 O2 + Protoporphyrinogen IX => 3 H2O + Protoporphyrin | cytosol | 1.3.3.4 | WP_088706139.1 or WP_088707005.1 | -
CPPPGO2: Oxygen Independent coproporphyrinogen-III oxidase | 2 S-Adenosyl-L-methionine + Coproporphyrinogen III => 2 CO2 + 2 5'-Deoxyadenosine + 2 L-Methionine + Protoporphyrinogen IX | cytosol | 1.3.99.22 | WP_088706363.1 or WP_088707905.1 or WP_088708126.1 | -
OHPBAT: O-Phospho-4-hydroxy-L-threonine:2-oxoglutarate aminotransferase | L-Glutamate + 2-Oxo-3-hydroxy-4-phosphobutanoate <=> 2-Oxoglutarate + O-Phospho-4-hydroxy-L-threonine | cytosol | 2.6.1.52 | WP_088710126.1 | -
AMMQT8_2: S-adenosylmethione:2-demethylmenaquinone methyltransferase | 2-Demethylmenaquinone 8 + S-Adenosyl-L-methionine => S-Adenosyl-L-homocysteine + H+ + Menaquinone 8 | cytosol | - | WP_088706962.1 or WP_088708144.1 | -
AMPMS2: 4-amino-2-methyl-5-phosphomethylpyrimidine synthetase | 5-amino-1-(5-phospho-D-ribosyl)imidazole + H2O + Nicotinamide adenine dinucleotide => 4-Amino-2-methyl-5-phosphomethylpyrimidine + 2 Formate + 3 H+ + Nicotinamide adenine dinucleotide - reduced | cytosol | - | WP_088706229.1 | -
PMPK: Phosphomethylpyrimidine kinase | 4-Amino-2-methyl-5-phosphomethylpyrimidine + ATP => 2-Methyl-4-amino-5-hydroxymethylpyrimidine diphosphate + ADP | cytosol | 2.7.4.7 | WP_088706232.1 or WP_088706233.1 | -
2MAHMP: 2-Methyl-4-amino-5-hydroxymethylpyrimidine diphosphatase | 2-Methyl-4-amino-5-hydroxymethylpyrimidine diphosphate + H2O => 4-Amino-2-methyl-5-phosphomethylpyrimidine + H+ + Phosphate | cytosol | - | WP_088707616.1 | -
ASP1DC: Aspartate 1-decarboxylase | L-Aspartate + H+ => Beta-Alanine + CO2 | cytosol | 4.1.1.15 | WP_088709146.1 | -
PANTS: Pantothenate synthase | Beta-Alanine + ATP + (R)-Pantoate => AMP + H+ + (R)-Pantothenate + Diphosphate | cytosol | 6.3.2.1 | WP_088706739.1 | -
PNTK: Pantothenate kinase | ATP + (R)-Pantothenate => D-4'-Phosphopantothenate + ADP + H+ | cytosol | 2.7.1.33 | WP_088706730.1 | -
PPNCL2: Phosphopantothenate-cysteine ligase | D-4'-Phosphopantothenate + CTP + L-Cysteine => N-((R)-4-Phosphopantothenoyl)-L-cysteine + CMP + H+ + Diphosphate | cytosol | 6.3.2.5 | WP_088707666.1 | -
PPCDC: Phosphopantothenoylcysteine decarboxylase | N-((R)-4-Phosphopantothenoyl)-L-cysteine + H+ => CO2 + Pantetheine 4'-phosphate | cytosol | 4.1.1.36 | WP_088707666.1 | -
PTPATi: Pantetheine-phosphate adenylyltransferase | ATP + H+ + Pantetheine 4'-phosphate => Dephospho-CoA + Diphosphate | cytosol | 2.7.7.3 | WP_088706694.1 | -
DPCOAK: Dephospho-CoA kinase | ATP + Dephospho-CoA => ADP + Coenzyme A + H+ | cytosol | 2.7.1.24 | WP_088709349.1 | -
ASPO3: L-aspartate oxidase | L-Aspartate + Ubiquinone-8 => H+ + Iminoaspartate + Ubiquinol-8 | cytosol | - | - | -
QULNS: Quinolinate synthase | Dihydroxyacetone phosphate + Iminoaspartate => 2 H2O + Phosphate + Quinolinate | cytosol | 2.5.1.72 | WP_088708978.1 | -
NNDPR: Nicotinate-nucleotide diphosphorylase (carboxylating) | 2 H+ + 5-Phospho-alpha-D-ribose 1-diphosphate + Quinolinate => CO2 + Nicotinate D-ribonucleotide + Diphosphate | cytosol | 2.4.2.19 | WP_088708977.1 | -
BTS2: Biotin synthase (ala-L producing) | L-Cysteine + Dethiobiotin => L-Alanine + Biotin + 2 H+ | cytosol | - | WP_088708290.1 | -
BTS4: Biotin synthase | S-Adenosyl-L-methionine + Dethiobiotin + Sulfur => Biotin + 5'-Deoxyadenosine + H+ + L-Methionine | cytosol | 2.8.1.6 | WP_088708290.1 | -
CHRPL: Chorismate pyruvate lyase | Chorismate => 4-Hydroxybenzoate + Pyruvate | cytosol | 4.1.3.40 | WP_088705954.1 | -
CPMPS: Cyclic pyranopterin monophosphate synthase | GTP + H2O => Cyclic pyranopterin monophosphate + Diphosphate | cytosol | 4.1.99.18 | (WP_088708921.1 and WP_088710012.1) or (WP_088709580.1 and WP_088710012.1) | -
DB4PS: 3,4-Dihydroxy-2-butanone-4-phosphate synthase | D-Ribulose 5-phosphate => 3,4-dihydroxy-2-butanone 4-phosphate + Formate + H+ | cytosol | 4.1.99.12 | WP_088706468.1 or WP_088709295.1 | -
RBFSa: Riboflavin synthase | 4-(1-D-Ribitylamino)-5-aminouracil + 3,4-dihydroxy-2-butanone 4-phosphate => 6,7-Dimethyl-8-(1-D-ribityl)lumazine + 2 H2O + Phosphate | cytosol | 2.5.1.78 | WP_088709994.1 | -
RBFSb: Riboflavin synthase | 2 6,7-Dimethyl-8-(1-D-ribityl)lumazine => 4-(1-D-Ribitylamino)-5-aminouracil + Riboflavin | cytosol | 2.5.1.9 | WP_088709294.1 | -
FLVR: Flavin reductase | H+ + Nicotinamide adenine dinucleotide phosphate - reduced + Riboflavin => Nicotinamide adenine dinucleotide phosphate + Reduced riboflavin | cytosol | 1.5.1.41 | WP_088706530.1 | -
FLVRx: Flavin reductase (NAD) | H+ + Nicotinamide adenine dinucleotide - reduced + Riboflavin => Nicotinamide adenine dinucleotide + Reduced riboflavin | cytosol | 1.5.1.41 | WP_088706530.1 | -
RBFK: Riboflavin kinase | ATP + Riboflavin => ADP + FMN + H+ | cytosol | 2.7.1.26 | WP_088707370.1 | -
FMNAT: FMN adenylyltransferase | ATP + FMN + H+ => Flavin adenine dinucleotide oxidized + Diphosphate | cytosol | 2.7.7.2 | WP_088707370.1 | -
FMNRx: FMN reductase | FMN + H+ + Nicotinamide adenine dinucleotide - reduced => Reduced FMN + Nicotinamide adenine dinucleotide | cytosol | 1.5.1.42 | WP_088706530.1 or WP_088706588.1 or WP_088707689.1 or WP_088709638.1 | -
FMNRx2: FMN reductase | FMN + H+ + Nicotinamide adenine dinucleotide phosphate - reduced => Reduced FMN + Nicotinamide adenine dinucleotide phosphate | cytosol | 1.5.1.39 | WP_088706530.1 or WP_088706588.1 or WP_088707689.1 | -
DHNCOAS: 1,4-dihydroxy-2-napthoyl-CoA synthase | H+ + O-Succinylbenzoyl-CoA => 1,4-dihydroxy-2-napthoyl-CoA + H2O | cytosol | - | WP_088707814.1 | -
DHNCOAT: 1,4-dihydroxy-2-napthoyl-CoA thioesterase | 1,4-dihydroxy-2-napthoyl-CoA + H2O => Coenzyme A + 1,4-Dihydroxy-2-naphthoate + H+ | cytosol | - | WP_088709287.1 | -
E4PD: Erythrose 4-phosphate dehydrogenase | D-Erythrose 4-phosphate + H2O + Nicotinamide adenine dinucleotide <=> 4-Phospho-D-erythronate + 2 H+ + Nicotinamide adenine dinucleotide - reduced | cytosol | 1.2.1.72 | WP_088707498.1 | -
PERD: Erythronate 4-phosphate (4per) dehydrogenase | 4-Phospho-D-erythronate + Nicotinamide adenine dinucleotide <=> H+ + Nicotinamide adenine dinucleotide - reduced + 2-Oxo-3-hydroxy-4-phosphobutanoate | cytosol | 1.1.1.290 | - | -
FADRx: FAD reductase | Flavin adenine dinucleotide oxidized + H+ + Nicotinamide adenine dinucleotide - reduced => Flavin adenine dinucleotide reduced + Nicotinamide adenine dinucleotide | cytosol | 1.5.1.45 | WP_088706530.1 or WP_088709872.1 | -
GDPDPK: GDP diphosphokinase | ATP + GDP => AMP + H+ + Guanosine 3',5'-bis(diphosphate) | cytosol | 2.7.6.5 | WP_088708134.1 or WP_088710345.1 | -
PPGPPDP: Guanosine-3',5'-bis(diphosphate) 3'-diphosphatase | H2O + Guanosine 3',5'-bis(diphosphate) => GDP + Diphosphate | cytosol | 3.1.7.2 | WP_088708134.1 | -
GTPCI: GTP cyclohydrolase I | GTP + H2O => 2-Amino-4-hydroxy-6-(erythro-1,2,3-trihydroxypropyl)dihydropteridine triphosphate + Formate + H+ | cytosol | 3.5.4.16 | WP_088707885.1 or WP_088709762.1 | -
DNTPPA: Dihydroneopterin triphosphate pyrophosphatase | 2-Amino-4-hydroxy-6-(erythro-1,2,3-trihydroxypropyl)dihydropteridine triphosphate + H2O => Dihydroneopterin monophosphate + H+ + Diphosphate | cytosol | 3.6.1.67 | WP_088706970.1 or WP_088707081.1 or WP_088707578.1 or WP_088709338.1 or WP_088709958.1 | -
DNMPPA: Dihydroneopterin monophosphate dephosphorylase | Dihydroneopterin monophosphate + H2O => Dihydroneopterin + Phosphate | cytosol | 3.6.1.- | WP_088707578.1 or WP_088709338.1 | -
DHNPA2r: Dihydroneopterin aldolase reversible | Dihydroneopterin <=> 6-hydroxymethyl dihydropterin + Glycolaldehyde | cytosol | 4.1.2.25 | - | -
HPPK2: 6-hydroxymethyl-dihydropterin pyrophosphokinase | 6-hydroxymethyl dihydropterin + ATP => 6-hydroxymethyl-dihydropterin pyrophosphate + AMP + H+ | cytosol | 2.7.6.3 | WP_088708635.1 | -
GTPCII2: GTP cyclohydrolase II (25drapp) | GTP + 3 H2O => 2,5-Diamino-6-(ribosylamino)-4-(3H)-pyrimidinone 5'-phosphate + Formate + 2 H+ + Diphosphate | cytosol | 3.5.4.25 | WP_088709295.1 | -
DHPPDA2: Diaminohydroxyphosphoribosylaminopryrimidine deaminase (25drapp) | 2,5-Diamino-6-(ribosylamino)-4-(3H)-pyrimidinone 5'-phosphate + H+ + H2O => 5-Amino-6-(5'-phosphoribosylamino)uracil + Ammonium | cytosol | 3.5.4.26 | WP_088709293.1 | -
APRAUR: 5-amino-6-(5-phosphoribosylamino)uracil reductase | 5-Amino-6-(5'-phosphoribosylamino)uracil + H+ + Nicotinamide adenine dinucleotide phosphate - reduced => 5-Amino-6-(5'-phosphoribitylamino)uracil + Nicotinamide adenine dinucleotide phosphate | cytosol | 1.1.1.193 | WP_088709293.1 | -
PMDPHT: Pyrimidine phosphatase | 5-Amino-6-(5'-phosphoribitylamino)uracil + H2O => 4-(1-D-Ribitylamino)-5-aminouracil + Phosphate | cytosol | 3.1.3.- | WP_088708717.1 | -
GTPDPK: GTP diphosphokinase | ATP + GTP => AMP + Guanosine 3'-diphosphate 5'-triphosphate + H+ | cytosol | 2.7.6.5 | WP_088710345.1 | -
GDPTPDP: Guanosine 3'-diphosphate 5'-triphosphate 3'-diphosphatase | Guanosine 3'-diphosphate 5'-triphosphate + H2O => GTP + Diphosphate | cytosol | 3.1.7.2 | WP_088708134.1 | -
GTPDPDP: Guanosine-5'-triphosphate,3'-diphosphate diphosphatase | Guanosine 3'-diphosphate 5'-triphosphate + H2O => H+ + Phosphate + Guanosine 3',5'-bis(diphosphate) | cytosol | 3.6.1.40 | WP_088706900.1 | -
HMPK1: Hydroxymethylpyrimidine kinase (ATP) | 4-Amino-5-hydroxymethyl-2-methylpyrimidine + ATP => 4-Amino-2-methyl-5-phosphomethylpyrimidine + ADP + H+ | cytosol | 2.7.1.49 | WP_088706232.1 or WP_088706233.1 | -
LIPOCT: Lipoyl(octanoyl) transferase | H+ + Octanoyl-ACP (n-C8:0ACP) => Acyl carrier protein + Octanoate (protein bound) | cytosol | - | WP_088706949.1 | -
MOHMT: 3-methyl-2-oxobutanoate hydroxymethyltransferase | 3-Methyl-2-oxobutanoate + H2O + 5,10-Methylenetetrahydrofolate => 2-Dehydropantoate + 5,6,7,8-Tetrahydrofolate | cytosol | 2.1.2.11 | WP_088708633.1 | -
DPR: 2-dehydropantoate 2-reductase | 2-Dehydropantoate + H+ + Nicotinamide adenine dinucleotide phosphate - reduced => Nicotinamide adenine dinucleotide phosphate + (R)-Pantoate | cytosol | 1.1.1.169 | WP_088706931.1 or WP_088708226.1 | -
NADDP: NAD diphosphatase | H2O + Nicotinamide adenine dinucleotide => AMP + 2 H+ + NMN | cytosol | 3.6.1.9 | WP_088709020.1 or WP_088709958.1 | -
NMNAT: Nicotinamide-nucleotide adenylyltransferase | ATP + H+ + NMN => Nicotinamide adenine dinucleotide + Diphosphate | cytosol | 2.7.7.18 | WP_088708390.1 | -
NADK: NAD kinase | ATP + Nicotinamide adenine dinucleotide => ADP + H+ + Nicotinamide adenine dinucleotide phosphate | cytosol | 2.7.1.23 | WP_088706990.1 | -
NADS1: NAD synthase (nh3) | ATP + Deamino-NAD+ + Ammonium => AMP + H+ + Nicotinamide adenine dinucleotide + Diphosphate | cytosol | 6.3.1.5 | WP_088707617.1 | -
NNAM: Nicotinamidase | H2O + Nicotinamide => Nicotinate + Ammonium | cytosol | 3.5.1.19 | WP_088707672.1 | -
NPHS: Naphthoate synthase | O-Succinylbenzoyl-CoA => Coenzyme A + 1,4-Dihydroxy-2-naphthoate | cytosol | 4.1.3.36 | WP_088707814.1 | -
TYRL: Tyrosine lyase | S-Adenosyl-L-methionine + Nicotinamide adenine dinucleotide phosphate - reduced + L-Tyrosine => P-Cresol + 5'-Deoxyadenosine + Dehydroglycine + H+ + L-Methionine + Nicotinamide adenine dinucleotide phosphate | cytosol | 4.1.99.19 | WP_088706231.1 | -